Aminoacyl-tRNA biosynthesis - Aquiluna borgnonia
KEGG pathway aqg00970
Organism: Aquiluna borgnonia (Prokaryotes > Bacteria > Actinomycetota > Aquiluna)
Derived from the reference map by orthology, which does not show that the pathway is active here.
Class: Genetic Information Processing > Translation

## Reactions
* L-Tyrosine => L-Tyrosyl-tRNA(Tyr). ATP + L-Tyrosine + tRNA(Tyr) <=> AMP + Diphosphate + L-Tyrosyl-tRNA(Tyr) (R02918, EC 6.1.1.1). Catalysed by tyrosyl-tRNA synthetase: HRU87_04410.
* L-Alanine => L-Alanyl-tRNA. ATP + L-Alanine + tRNA(Ala) <=> AMP + Diphosphate + L-Alanyl-tRNA (R03038, EC 6.1.1.7). Catalysed by alanyl-tRNA synthetase: alaS (HRU87_03525).
* L-Arginine => L-Arginyl-tRNA(Arg). ATP + L-Arginine + tRNA(Arg) <=> AMP + Diphosphate + L-Arginyl-tRNA(Arg) (R03646, EC 6.1.1.19). Catalysed by arginyl-tRNA synthetase: HRU87_04875.
* L-Asparaginyl-tRNA(Asn) => L-Aspartyl-tRNA(Asn). L-Asparaginyl-tRNA(Asn) + L-Glutamate + Orthophosphate + ADP <=> L-Aspartyl-tRNA(Asn) + L-Glutamine + ATP + H2O (R04212, EC 6.3.5.6). Catalysed by aspartyl-tRNA(Asn)/glutamyl-tRNA(Gln) amidotransferase subunit A: gatA (HRU87_02560); aspartyl-tRNA(Asn)/glutamyl-tRNA(Gln) amidotransferase subunit B: gatB (HRU87_02565); aspartyl-tRNA(Asn)/glutamyl-tRNA(Gln) amidotransferase subunit C: gatC (HRU87_02555).
* L-Cysteine => L-Cysteinyl-tRNA(Cys). ATP + L-Cysteine + tRNA(Cys) <=> AMP + Diphosphate + L-Cysteinyl-tRNA(Cys) (R03650, EC 6.1.1.16). Catalysed by cysteinyl-tRNA synthetase: HRU87_01595.
* Glutaminyl-tRNA => L-Glutamyl-tRNA(Gln). Glutaminyl-tRNA + L-Glutamate + Orthophosphate + ADP <=> L-Glutamyl-tRNA(Gln) + L-Glutamine + ATP + H2O (R03905, EC 6.3.5.7). Catalysed by aspartyl-tRNA(Asn)/glutamyl-tRNA(Gln) amidotransferase subunit A: gatA; aspartyl-tRNA(Asn)/glutamyl-tRNA(Gln) amidotransferase subunit B: gatB; aspartyl-tRNA(Asn)/glutamyl-tRNA(Gln) amidotransferase subunit C: gatC.
* Glycine => Glycyl-tRNA(Gly). ATP + Glycine + tRNA(Gly) <=> AMP + Diphosphate + Glycyl-tRNA(Gly) (R03654, EC 6.1.1.14). Catalysed by glycyl-tRNA synthetase: HRU87_03080.
* L-Histidine => L-Histidyl-tRNA(His). ATP + L-Histidine + tRNA(His) <=> AMP + Diphosphate + L-Histidyl-tRNA(His) (R03655, EC 6.1.1.21). Catalysed by histidyl-tRNA synthetase: hisS (HRU87_01875).
* L-Isoleucine => L-Isoleucyl-tRNA(Ile). ATP + L-Isoleucine + tRNA(Ile) <=> AMP + Diphosphate + L-Isoleucyl-tRNA(Ile) (R03656, EC 6.1.1.5). Catalysed by isoleucyl-tRNA synthetase: HRU87_02865.
* L-Leucine => L-Leucyl-tRNA. ATP + L-Leucine + tRNA(Leu) <=> AMP + Diphosphate + L-Leucyl-tRNA (R03657, EC 6.1.1.4). Catalysed by leucyl-tRNA synthetase: HRU87_02990.
* L-Lysine => L-Lysyl-tRNA. ATP + L-Lysine + tRNA(Lys) <=> AMP + Diphosphate + L-Lysyl-tRNA (R03658, EC 6.1.1.6). Catalysed by lysyl-tRNA synthetase, class II: lysS (HRU87_06455).
* L-Methionine => L-Methionyl-tRNA. ATP + L-Methionine + tRNA(Met) <=> AMP + Diphosphate + L-Methionyl-tRNA (R03659, EC 6.1.1.10). Catalysed by methionyl-tRNA synthetase: HRU87_01800.
* L-Methionyl-tRNA + 10-Formyltetrahydrofolate <=> Tetrahydrofolate + N-Formylmethionyl-tRNA (R03940, EC 2.1.2.9). Catalysed by methionyl-tRNA formyltransferase: HRU87_02250, HRU87_03635.
* L-Phenylalanine => L-Phenylalanyl-tRNA(Phe). ATP + L-Phenylalanine + tRNA(Phe) <=> AMP + Diphosphate + L-Phenylalanyl-tRNA(Phe) (R03660, EC 6.1.1.20). Catalysed by phenylalanyl-tRNA synthetase alpha chain: pheS (HRU87_04445); phenylalanyl-tRNA synthetase beta chain: HRU87_04440.
* L-Proline => L-Prolyl-tRNA(Pro). ATP + L-Proline + tRNA(Pro) <=> AMP + Diphosphate + L-Prolyl-tRNA(Pro) (R03661, EC 6.1.1.15). Catalysed by prolyl-tRNA synthetase: HRU87_04695.
* L-Serine => L-Seryl-tRNA(Ser). ATP + L-Serine + tRNA(Ser) <=> AMP + Diphosphate + L-Seryl-tRNA(Ser) (R03662, EC 6.1.1.11). Catalysed by seryl-tRNA synthetase: serS (HRU87_06715).
* L-Threonine => L-Threonyl-tRNA(Thr). ATP + L-Threonine + tRNA(Thr) <=> AMP + Diphosphate + L-Threonyl-tRNA(Thr) (R03663, EC 6.1.1.3). Catalysed by threonyl-tRNA synthetase: HRU87_03435.
* L-Tryptophan => L-Tryptophanyl-tRNA(Trp). ATP + L-Tryptophan + tRNA(Trp) <=> AMP + Diphosphate + L-Tryptophanyl-tRNA(Trp) (R03664, EC 6.1.1.2). Catalysed by tryptophanyl-tRNA synthetase: trpS (HRU87_01165).
* L-Valine => L-Valyl-tRNA(Val). ATP + L-Valine + tRNA(Val) <=> AMP + Diphosphate + L-Valyl-tRNA(Val) (R03665, EC 6.1.1.9). Catalysed by valyl-tRNA synthetase: valS (HRU87_02860).
* L-Glutamate => L-Glutamyl-tRNA(Glu). tRNA(Glu) + L-Glutamate + ATP <=> L-Glutamyl-tRNA(Glu) + Diphosphate + AMP (R05578, EC 6.1.1.17). Catalysed by glutamyl-tRNA synthetase: HRU87_05140.
* L-Serine => L-Seryl-tRNA(Sec). ATP + L-Serine + tRNA(Sec) <=> AMP + Diphosphate + L-Seryl-tRNA(Sec) (R08218, EC 6.1.1.11). Catalysed by seryl-tRNA synthetase: serS.

## Other genes on the map
* HRU87_02940: tRNA-Ala [K14218]
* HRU87_00045: tRNA-Ala [K14218]
* HRU87_01740: tRNA-Arg [K14219]
* HRU87_02615: tRNA-Arg [K14219]
* HRU87_04885: tRNA-Arg [K14219]
* HRU87_06660: tRNA-Arg [K14219]
* HRU87_03100: tRNA-Asn [K14220]
* HRU87_06530: tRNA-Asp [K14221]
* HRU87_03410: tRNA-Cys [K14222]
* HRU87_01825: tRNA-Gln [K14223]
* HRU87_05135: tRNA-Gln [K14223]
* HRU87_05115: tRNA-Glu [K14224]
* HRU87_06525: tRNA-Glu [K14224]
* HRU87_02820: tRNA-Gly [K14225]
* HRU87_03405: tRNA-Gly [K14225]
* HRU87_02570: tRNA-His [K14226]
* HRU87_00040: tRNA-Ile [K14227]
* HRU87_02170: tRNA-Leu [K14228]
* HRU87_06790: tRNA-Leu [K14228]
* HRU87_03720: tRNA-Leu [K14228]
* HRU87_03950: tRNA-Leu [K14228]
* HRU87_01905: tRNA-Leu [K14228]
* HRU87_01480: tRNA-Lys [K14229]
* HRU87_05330: tRNA-Lys [K14229]
* HRU87_03130: tRNA-Ile [K14230]
* HRU87_06180: tRNA-Met [K14230]
* HRU87_04945: tRNA-Met [K14230]
* HRU87_06535: tRNA-Phe [K14231]
* HRU87_02825: tRNA-Pro [K14232]
* HRU87_04315: tRNA-Pro [K14232]
* HRU87_06695: tRNA-Ser [K14233]
* HRU87_00675: tRNA-Ser [K14233]
* HRU87_05630: tRNA-Ser [K14233]
* HRU87_06705: tRNA-Ser [K14233]
* HRU87_01625: tRNA-Thr [K14234]
* HRU87_05495: tRNA-Thr [K14234]
* HRU87_06185: tRNA-Thr [K14234]
* HRU87_06140: tRNA-Trp [K14235]
* HRU87_06260: tRNA-Tyr [K14236]
* HRU87_03180: tRNA-Val [K14237]
* HRU87_03415: tRNA-Val [K14237]
